Coenzyme metabolism > chlorophyll metabolism > chlorophyll catabolism > PAO-phyllobilin pathway > red chlorophyll catabolite reductase (RCCR)
Solanum tuberosum, MapMan bin assignment (PLAZA 5.0)

Identifier: 7.13.2.5.4
Parent bin: Coenzyme metabolism > chlorophyll metabolism > chlorophyll catabolism > PAO-phyllobilin pathway

Genes assigned to this bin (1):
- LOC102591737 (red chlorophyll catabolite reductase, chloroplastic-like)
